6-hydroxymethyl-dihydropterin diphosphate biosynthesis I in Roseitalea porphyridii
Subsystem of Roseitalea-porphyridii (paromita98/RECONSTRUCTION-OF-GENOME-SCALE-METABOLIC-MODEL), a genome-scale metabolic model of Roseitalea porphyridii. It holds 6 reactions and 1 gene.

1. GTP 7,8-8,9-dihydrolase, EC 3.5.4.16
   H2O + GTP -> 2 H+ + Formate + 7,8-Dihydroneopterin 3'-triphosphate  (cytosol)
   Genes: NZ_CP036532_1_2073691_2074248

2. formamidopyrimidine nucleoside triphosphate amidohydrolase, EC 3.5.4.16
   H2O + Formamidopyrimidine nucleoside triphosphate <-> H+ + Formate + 2,5-Diaminopyrimidine nucleoside triphosphate  (cytosol)
   Genes: NZ_CP036532_1_2073691_2074248

3. 2,5-Diaminopyrimidine nucleoside triphosphate mutase, EC 3.5.4.16
   2,5-Diaminopyrimidine nucleoside triphosphate <-> 2,5-Diamino-6-(5'-triphosphoryl-3',4'-trihydroxy-2'-oxopentyl)- amino-4-oxopyrimidine  (cytosol)
   Genes: NZ_CP036532_1_2073691_2074248

4. 2-Amino-4-hydroxy-6-(erythro-1,2,3-trihydroxypropyl) dihydropteridine triphosphate hydrolase, EC 3.5.4.16
   2,5-Diamino-6-(5'-triphosphoryl-3',4'-trihydroxy-2'-oxopentyl)- amino-4-oxopyrimidine -> H2O + 7,8-Dihydroneopterin 3'-triphosphate  (cytosol)
   Genes: NZ_CP036532_1_2073691_2074248

5. GTP 8,9-hydrolase, EC 3.5.4.16
   H2O + GTP -> H+ + Formamidopyrimidine nucleoside triphosphate  (cytosol)
   Genes: NZ_CP036532_1_2073691_2074248

6. 2-amino-4-hydroxy-6-(D-erythro-1,2,3-trihydroxypropyl)-7,8-dihydropteridine glycolaldehyde-lyase, EC 4.1.2.25
   Dihydroneopterin -> Glycolaldehyde + 6-hydroxymethyl dihydropterin  (cytosol)